# Two-component system - Desulfoscipio gibsoniae
KEGG pathway dgi02020
Organism: Desulfoscipio gibsoniae (Prokaryotes > Bacteria > Clostridia > Desulfoscipio)
The steps and any description are KEGG's general ones. This genome's genes are matched to them by orthology.
Class: Environmental Information Processing > Signal transduction

Interactions and regulation (reference wiring, genes placed by orthology):
* Orthophosphate is linked to Desgi_1566 [phoR]/Desgi_3625 [phoR] (relation type not given).
* Desgi_1566 [phoR]/Desgi_3625 [phoR] activates Desgi_1565 [phoB1] group (Desgi_1565 [phoB1], Desgi_3626 [phoB1], Desgi_2938 [phoB1], Desgi_3116 [phoB1], Desgi_0574 [phoB1]) by phosphorylation.
* Desgi_1565 [phoB1] group induces expression of Desgi_4274 [ALP].
* Desgi_1356 [cssS] activates Desgi_1355 [cssR] by phosphorylation.
* Desgi_1355 [cssR] induces expression of Desgi_3692 [degP]/Desgi_2320 [degP].
* Desgi_2276 [csrA] induces expression of Desgi_2983 [barA].
* Oxygen is linked to Desgi_2939 [resE] (relation type not given).
* Desgi_2939 [resE] activates Desgi_0981 [resD] by phosphorylation.
* Desgi_0982 [vicK] activates Desgi_3378 [vicR] by phosphorylation.
* Acetoacetate is linked to Desgi_0716 [atoS] (relation type not given).
* Desgi_0716 [atoS] activates Desgi_1445 [atoC] by phosphorylation.
* Desgi_1445 [atoC] induces expression of Desgi_0469 [ACAT] group (Desgi_0469 [ACAT], Desgi_1923 [ACAT], Desgi_0502 [ACAT], Desgi_1151 [ACAT], Desgi_1965 [ACAT], Desgi_4021 [ACAT], Desgi_3331 [ACAT], Desgi_4673 [ACAT], Desgi_0463 [ACAT]).
* Zinc cation/Lead is linked to Desgi_1446 [zraS] (relation type not given).
* The complex of Desgi_2284 [cheA] + Desgi_1101 [mcp] group (Desgi_1101 [mcp], Desgi_0179 [mcp], Desgi_0180 [mcp], Desgi_1520 [mcp], Desgi_3854 [mcp], Desgi_2199 [mcp], Desgi_2245 [mcp], Desgi_3310 [mcp], Desgi_4170 [mcp], Desgi_4171 [mcp], Desgi_2769 [mcp], Desgi_2772 [mcp]) + Desgi_2285 [cheW]/Desgi_2288 [cheW] activates Desgi_2203 [cheY] and Desgi_2283 [cheB] by phosphorylation.
* Desgi_2283 [cheB] inhibits Desgi_1101 [mcp] group by demethylation.
* Desgi_2205 [cheR] activates Desgi_1101 [mcp] group by methylation.
* Desgi_1737 [vanSC] activates Desgi_1736 [vanRC] by phosphorylation.
* Desgi_1736 [vanRC] induces expression of Desgi_0993 [vanX], Desgi_1751 [vanT], Desgi_1174 [vanY], Desgi_3124 [vanW] and Desgi_1749 [vanC].
* Desgi_0572 [arlS] activates Desgi_0571 [arlR] by phosphorylation.
* Desgi_0939 [kinC] activates Desgi_2594 [spo0A] and Desgi_2355 [spo0F]/Desgi_4633 [spo0F] by phosphorylation.
* Desgi_0630 [kinE] group (Desgi_0630 [kinE], Desgi_1001 [kinE], Desgi_2479 [kinE], Desgi_1600 [kinE]) activates Desgi_2355 [spo0F]/Desgi_4633 [spo0F] and Desgi_2594 [spo0A] by phosphorylation.
* Desgi_2131 [lytS] activates Desgi_2130 [lytT] by phosphorylation.
* Desgi_2282 [flgM] inhibits Desgi_2209 [fliA].

Genes:
* Desgi_1566: signal transduction histidine kinase [K07636; EC 2.7.13.3]
* Desgi_3625: phosphate regulon sensor kinase PhoR [K07636; EC 2.7.13.3]
* Desgi_1565: response regulator with CheY-like receiver domain and winged-helix DNA-binding domain [K07658]
* Desgi_3626: response regulator with CheY-like receiver domain and winged-helix DNA-binding domain [K07658]
* Desgi_2938: response regulator with CheY-like receiver domain and winged-helix DNA-binding domain [K07658]
* Desgi_3116: response regulator with CheY-like receiver domain and winged-helix DNA-binding domain [K07658]
* Desgi_0574: response regulator with CheY-like receiver domain and winged-helix DNA-binding domain [K07658]
* Desgi_4274: Alkaline phosphatase [K01077; EC 3.1.3.1]
* Desgi_1571: phosphate binding protein [K02040]
* Desgi_1356: signal transduction histidine kinase [K07650; EC 2.7.13.3]
* Desgi_1355: response regulator with CheY-like receiver domain and winged-helix DNA-binding domain [K07770]
* Desgi_3692: trypsin-like serine protease with C-terminal PDZ domain [K04771; EC 3.4.21.107]
* Desgi_2320: trypsin-like serine protease with C-terminal PDZ domain [K04771; EC 3.4.21.107]
* Desgi_2275: flagellin/flagellar hook associated protein [K02406]
* Desgi_2209: RNA polymerase sigma factor, FliA/WhiG family [K02405]
* Desgi_2286: flagellar motor component [K02556]
* Desgi_2939: histidine kinase,HAMP domain-containing protein,histidine kinase,cache domain-containing protein [K07651; EC 2.7.13.3]
* Desgi_0981: response regulator with CheY-like receiver domain and winged-helix DNA-binding domain [K07775]
* Desgi_0982: signal transduction histidine kinase [K07652; EC 2.7.13.3]
* Desgi_3378: response regulator with CheY-like receiver domain and winged-helix DNA-binding domain [K07668]
* Desgi_2319: response regulator with CheY-like receiver domain and winged-helix DNA-binding domain [K07669]
* Desgi_0002: chromosomal replication initiator protein DnaA [K02313]
* Desgi_4261: histidine kinase [K14982; EC 2.7.13.3]
* Desgi_1737: histidine kinase [K18350; EC 2.7.13.3]
* Desgi_1736: response regulator with CheY-like receiver domain and winged-helix DNA-binding domain [K18349]
* Desgi_0993: D-alanyl-D-alanine dipeptidase [K08641; EC 3.4.13.22]
* Desgi_1174: D-alanyl-D-alanine carboxypeptidase [K07260; EC 3.4.17.14]
* Desgi_3124: putative vancomycin resistance protein [K18346]
* Desgi_1749: D-alanine--D-alanine ligase [K18856; EC 6.3.2.35]
* Desgi_1751: alanine racemase [K18348; EC 5.1.1.18, 5.1.1.1]
* Desgi_0572: signal transduction histidine kinase [K18940; EC 2.7.13.3]
* Desgi_0571: response regulator with CheY-like receiver domain and winged-helix DNA-binding domain [K18941]
* Desgi_0710: subtilisin-like serine protease [K20486; EC 3.4.21.-]
* Desgi_0939: PAS domain S-box [K07698; EC 2.7.13.3]
* Desgi_0630: PAS domain S-box [K13533; EC 2.7.13.3]
* Desgi_1001: PAS domain S-box [K13533; EC 2.7.13.3]
* Desgi_2479: signal transduction histidine kinase, nitrogen specific [K13533; EC 2.7.13.3]
* Desgi_1600: PAS domain S-box [K13533; EC 2.7.13.3]
* Desgi_2355: response regulator with CheY-like receiver, AAA-type ATPase, and DNA-binding domains [K02490]
* Desgi_4633: response regulator with CheY-like receiver, AAA-type ATPase, and DNA-binding domains [K02490]
* Desgi_2594: sporulation transcription factor Spo0A [K07699]
* Desgi_1296: citrate lyase beta subunit [K01644; EC 4.1.3.34]
* Desgi_1181: malic enzyme [K00027; EC 1.1.1.38]
* Desgi_3912: malic enzyme [K00027; EC 1.1.1.38]
* Desgi_2131: putative regulator of cell autolysis [K07704; EC 2.7.13.3]
* Desgi_2130: response regulator of the LytR/AlgR family [K07705]
* Desgi_1540: protein possibly involved in post-translational modification of quorum-sensing peptides [K07813]
* Desgi_0941: protein possibly involved in post-translational modification of quorum-sensing peptides [K07813]
* Desgi_1518: protein possibly involved in post-translational modification of quorum-sensing peptides [K07813]
* Desgi_3014: protein possibly involved in post-translational modification of quorum-sensing peptides [K07813]
* Desgi_2484: protein possibly involved in post-translational modification of quorum-sensing peptides [K07813]
* Desgi_0940: hypothetical protein [K07800]
* Desgi_3752: sugar phosphate permease [K08177]
* Desgi_2983: signal transduction histidine kinase [K07678; EC 2.7.13.3]
* Desgi_2276: carbon storage regulator CsrA [K03563]
* Desgi_1130: histidine kinase [K07777; EC 2.7.13.3]
* Desgi_2716: response regulator containing a CheY-like receiver domain and an HTH DNA-binding domain [K07694]
* Desgi_1407: response regulator containing a CheY-like receiver domain and an HTH DNA-binding domain [K07694]
* Desgi_3570: Flp pilus assembly protein CpaB [K02279]
* Desgi_3568: Flp pilus assembly protein, ATPase CpaF [K02283; EC 7.4.2.8]
* Desgi_0985: nitrogen regulatory protein PII [K04751]
* Desgi_0857: nitrogen regulatory protein PII [K04751]
* Desgi_0859: glutamine synthetase, type I [K01915; EC 6.3.1.2]
* Desgi_2892: glutamine synthetase [K01915; EC 6.3.1.2]
* Desgi_2361: glutamine synthetase, type I [K01915; EC 6.3.1.2]
* Desgi_2380: glutamine synthetase, type I [K01915; EC 6.3.1.2]
* Desgi_1446: signal transduction histidine kinase [K07709; EC 2.7.13.3]
* Desgi_0716: PAS domain S-box [K07710; EC 2.7.13.3]
* Desgi_1445: response regulator with CheY-like receiver, AAA-type ATPase, and DNA-binding domains [K07714]
* Desgi_0469: acetyl-CoA acetyltransferase [K00626; EC 2.3.1.9]
* Desgi_1923: acetyl-CoA acetyltransferase [K00626; EC 2.3.1.9]
* Desgi_0502: acetyl-CoA acetyltransferase [K00626; EC 2.3.1.9]
* Desgi_1151: acetyl-CoA acetyltransferase [K00626; EC 2.3.1.9]
* Desgi_1965: acetyl-CoA acetyltransferase [K00626; EC 2.3.1.9]
* Desgi_4021: acetyl-CoA acetyltransferase [K00626; EC 2.3.1.9]
* Desgi_3331: acetyl-CoA acetyltransferase [K00626; EC 2.3.1.9]
* Desgi_4673: acetyl-CoA acetyltransferase [K00626; EC 2.3.1.9]
* Desgi_0463: acetyl-CoA acetyltransferase [K00626; EC 2.3.1.9]
* Desgi_4301: RNA polymerase sigma-54 factor [K03092]
* Desgi_1397: hydrogenase (NiFe) small subunit HydA [K06282; EC 1.12.99.6]
* Desgi_1230: hydrogenase (NiFe) small subunit HydA [K06282; EC 1.12.99.6]
* Desgi_1398: Ni,Fe-hydrogenase I large subunit [K06281; EC 1.12.99.6]
* Desgi_1231: Ni,Fe-hydrogenase I large subunit [K06281; EC 1.12.99.6]
* Desgi_2205: methylase of chemotaxis methyl-accepting protein [K00575; EC 2.1.1.80]
* Desgi_1101: methyl-accepting chemotaxis protein [K03406]
* Desgi_0179: methyl-accepting chemotaxis protein [K03406]
* Desgi_0180: methyl-accepting chemotaxis protein [K03406]
* Desgi_1520: response regulator of citrate/malate metabolism [K03406]
* Desgi_3854: methyl-accepting chemotaxis protein [K03406]
* Desgi_2199: methyl-accepting chemotaxis protein [K03406]
* Desgi_2245: methyl-accepting chemotaxis protein [K03406]
* Desgi_3310: methyl-accepting chemotaxis protein [K03406]
* Desgi_4170: methyl-accepting chemotaxis protein [K03406]
* Desgi_4171: methyl-accepting chemotaxis protein [K03406]
* Desgi_2769: methyl-accepting chemotaxis protein [K03406]
* Desgi_2772: methyl-accepting chemotaxis protein [K03406]
* Desgi_2285: chemotaxis signal transduction protein [K03408]
* Desgi_2288: chemotaxis signal transduction protein [K03408]
* Desgi_2284: chemotaxis protein histidine kinase-like protein [K03407; EC 2.7.13.3]
* Desgi_2203: response regulator containing CheY-like receiver domain and AraC-type DNA-binding domain [K03413]
* Desgi_2283: chemotaxis response regulator containing a CheY-like receiver domain and a methylesterase domain [K03412; EC 3.1.1.61, 3.5.1.44]
* Desgi_0695: TRAP transporter, DctM subunit [K11690]
* Desgi_1285: cAMP-binding protein [K10914]
* Desgi_4000: cAMP-binding protein [K10914]
* Desgi_4078: cAMP-binding protein [K10914]
* Desgi_1439: cAMP-binding protein [K10914]
* Desgi_1284: cAMP-binding protein [K10914]
* Desgi_1508: cAMP-binding protein [K10914]
* Desgi_4611: UDP-N-acetylglucosamine 2-epimerase [K01791; EC 5.1.3.14]
* Desgi_2282: flagellar biosynthesis anti-sigma factor FlgM [K02398]
